(R)-mevalonate degradation in Streptococcus pasteurianus ATCC 43144

Class: Metabolic intermediate metabolism. Proteins placed by automatic annotation (unreviewed entries).

Sub-pathway: (S)-3-hydroxy-3-methylglutaryl-CoA from (R)-mevalonate
Step 1 of 1: hydroxymethylglutaryl-CoA reductase (EC 1.1.1.88). Genes: mvaA (SGPB_1170, F5X735)
  (R)-mevalonate + 2 NAD(+) + CoA = (3S)-3-hydroxy-3-methylglutaryl-CoA + 2 NADH + 2 H(+) [RHEA:14833]
